MapMan bin: External stimuli response > pathogen > pattern-triggered immunity (PTI) network > fungal elicitor response
Species: Oryza alta
Database: MapMan bin assignment (PLAZA 5.0)
Identifier: 26.9.1.2
Parent bin: External stimuli response > pathogen > pattern-triggered immunity (PTI) network
Child terms with annotated genes: External stimuli response > pathogen > pattern-triggered immunity (PTI) network > fungal elicitor response > CERK1-LYK5 chitin receptor complex (3); External stimuli response > pathogen > pattern-triggered immunity (PTI) network > fungal elicitor response > chitin receptor protein kinase (CEBiP) (4); External stimuli response > pathogen > pattern-triggered immunity (PTI) network > fungal elicitor response > protein kinase (PBL27/RLCK185) (9)

External stimuli response > pathogen > pattern-triggered immunity (PTI) network > fungal elicitor response > CERK1-LYK5 chitin receptor complex (3):
- GWHGAZTO096130
- GWHGAZTO049534
- GWHGAZTO098651

External stimuli response > pathogen > pattern-triggered immunity (PTI) network > fungal elicitor response > chitin receptor protein kinase (CEBiP) (4):
GWHGAZTO000351, GWHGAZTO021987, GWHGAZTO052592, GWHGAZTO099006

External stimuli response > pathogen > pattern-triggered immunity (PTI) network > fungal elicitor response > protein kinase (PBL27/RLCK185) (9):
GWHGAZTO092980 GWHGAZTO029279 GWHGAZTO006830 GWHGAZTO045498 GWHGAZTO078957 GWHGAZTO018651 GWHGAZTO083396 GWHGAZTO059153 GWHGAZTO093207
